MapMan bin: Polyamine metabolism > polyamine conjugation
Species: Hordeum vulgare
Database: MapMan bin assignment (PLAZA 5.0)
Identifier: 8.4
Parent bin: Polyamine metabolism
Child terms with annotated genes: Polyamine metabolism > polyamine conjugation > polyamine N-acetyltransferase (NATA) (1)

Polyamine metabolism > polyamine conjugation > polyamine N-acetyltransferase (NATA) (1):
- Horvu_MOREX_4H01G494800
